7962 (GEMsforTrophicLevels): Transport reactions (part 12 of 24)
Organism: Cyprinus carpio
3913 reactions and 1297 genes.

reaction | equation | compartment | EC | gene rule | PMID
HMR_7555 | chondroitin sulfate E (GalNAc4,6diS-GlcA) proteoglycan [Golgi apparatus] → chondroitin sulfate E (GalNAc4,6diS-GlcA) proteoglycan [extracellular] | several | - | - | -
HMR_7556 | chondroitin sulfate E (GalNAc4,6diS-GlcA) proteoglycan [extracellular] → chondroitin sulfate E (GalNAc4,6diS-GlcA) proteoglycan [lysosome] | several | - | - | -
HMR_7579 | PA6 [Golgi apparatus] → PA6 [extracellular] | several | - | - | -
HMR_7581 | PA6 [extracellular] → PA6 [lysosome] | several | - | - | -
HMR_7583 | n2m2nmasn [Golgi apparatus] ⇌ n2m2nmasn [extracellular] | several | - | - | -
HMR_7584 | n2m2nmasn [extracellular] → n2m2nmasn [lysosome] | several | - | - | -
HMR_7608 | 2-acetyl-1-alkyl-sn-glycero-3-phosphocholine [cytosol] ⇌ 2-acetyl-1-alkyl-sn-glycero-3-phosphocholine [extracellular] | several | - | - | -
HMR_7609 | 1-organyl-2-lyso-sn-glycero-3-phosphocholine [cytosol] ⇌ 1-organyl-2-lyso-sn-glycero-3-phosphocholine [extracellular] | several | - | - | -
HMR_7633 | 2 ATP [cytosol] + 2 H2O [cytosol] + 3 histamine [cytosol] → 2 ADP [cytosol] + 2 H+ [cytosol] + 3 histamine [extracellular] + 2 Pi [cytosol] | several | - | LOC109100567 or ENSCCRG00000017465 or LOC109108023 or ENSCCRG00000038399 | -
HMR_7634 | 3 5-hydroxy-L-tryptophan [cytosol] + 2 ATP [cytosol] + 2 H2O [cytosol] → 3 5-hydroxy-L-tryptophan [extracellular] + 2 ADP [cytosol] + 2 H+ [cytosol] + 2 Pi [cytosol] | several | - | LOC109100567 or ENSCCRG00000017465 or LOC109108023 or ENSCCRG00000038399 | -
HMR_7635 | 3 adrenaline [cytosol] + 2 ATP [cytosol] + 2 H2O [cytosol] → 2 ADP [cytosol] + 3 adrenaline [extracellular] + 2 H+ [cytosol] + 2 Pi [cytosol] | several | - | LOC109100567 or ENSCCRG00000017465 or LOC109108023 or ENSCCRG00000038399 | -
HMR_9192 | adrenaline [cytosol] ⇌ adrenaline [extracellular] | several | - | ENSCCRG00000000900 or ENSCCRG00000002237 or ENSCCRG00000002902 or LOC109053476 or LOC109113265 or ENSCCRG00000025087 or ENSCCRG00000029725 or ENSCCRG00000030139 or slc29a4a or ENSCCRG00000038757 or ENSCCRG00000043499 or ENSCCRG00000049518 | -
HMR_7660 | apoC-lys [cytosol] ⇌ apoC-lys [extracellular] | several | - | - | -
HMR_7679 | 1-methylnicotinamide [cytosol] + ATP [cytosol] + H2O [cytosol] → 1-methylnicotinamide [extracellular] + ADP [cytosol] + H+ [cytosol] + Pi [cytosol] | several | - | - | -
HMR_9618 | 1-methylnicotinamide [cytosol] ⇌ 1-methylnicotinamide [extracellular] | several | - | ENSCCRG00000000900 or ENSCCRG00000002237 or ENSCCRG00000002902 or LOC109053476 or LOC109113265 or ENSCCRG00000025087 or ENSCCRG00000030139 or ENSCCRG00000043499 or ENSCCRG00000049518 | -
HMR_7680 | cys-gly [extracellular] + 2 H+ [extracellular] → cys-gly [cytosol] + 2 H+ [cytosol] | several | - | ENSCCRG00000016646 or ENSCCRG00000029349 or ENSCCRG00000037470 or ENSCCRG00000039269 or ENSCCRG00000041098 or ENSCCRG00000052633 | -
HMR_7690 | PNP [cytosol] ⇌ PNP [extracellular] | several | - | - | -
HMR_7691 | ATP [cytosol] + cAMP [cytosol] + H2O [cytosol] → ADP [cytosol] + cAMP [extracellular] + H+ [cytosol] + Pi [cytosol] | several | - | ENSCCRG00000002978 or ENSCCRG00000007608 or ENSCCRG00000007614 or ENSCCRG00000009261 or ENSCCRG00000026156 or ENSCCRG00000028062 or ENSCCRG00000035140 or ENSCCRG00000036282 or LOC109055430 or ENSCCRG00000048306 or ENSCCRG00000049662 or ENSCCRG00000052192 or ENSCCRG00000052738 | -
HMR_7692 | ATP [cytosol] + cGMP [cytosol] + H2O [cytosol] → ADP [cytosol] + cGMP [extracellular] + H+ [cytosol] + Pi [cytosol] | several | - | ENSCCRG00000002978 or ENSCCRG00000007608 or ENSCCRG00000007614 or ENSCCRG00000009261 or ENSCCRG00000026156 or ENSCCRG00000028062 or ENSCCRG00000035140 or ENSCCRG00000036282 or LOC109055430 or ENSCCRG00000048306 or ENSCCRG00000049662 or ENSCCRG00000052192 or ENSCCRG00000052738 | -
HMR_7735 | heme [cytosol] ⇌ heme [extracellular] | several | - | ENSCCRG00000007615 or LOC109078137 | 17129779
HMR_7774 | NAD+ [cytosol] → NAD+ [extracellular] | several | - | - | -
HMR_7781 | ADP [cytosol] → ADP [extracellular] | several | - | - | -
HMR_7787 | CTP [cytosol] → CTP [extracellular] | several | - | - | -
HMR_7798 | CO [cytosol] ⇌ CO [extracellular] | several | - | - | -
HMR_7896 | ethanolamine [cytosol] ⇌ ethanolamine [extracellular] | several | - | - | -
HMR_7898: HMR 7898 | ITP [cytosol] ⇌ ITP [extracellular] | several | - | - | -
HMR_7900: HMR 7900 | dITP [cytosol] ⇌ dITP [extracellular] | several | - | - | -
HMR_7901 | hemoglobin [cytosol] ⇌ hemoglobin [extracellular] | several | - | - | 12883891, 12856180, 11023036, 1554704, 18021224, 4553030, 793184, 8725559, 8781017, 12739169
HMR_7904 | Na+ [extracellular] + selenate [extracellular] → Na+ [cytosol] + selenate [cytosol] | several | - | ENSCCRG00000005369 or ENSCCRG00000005495 | -
HMR_7906: HMR 7906 | dihydroneopterin [cytosol] ⇌ dihydroneopterin [extracellular] | several | - | - | -
HMR_7961 | 6beta-hydroxytestosterone [cytosol] ⇌ 6beta-hydroxytestosterone [extracellular] | several | - | - | -
HMR_7967 | androsterone-glucuronide [cytosol] + ATP [cytosol] + H2O [cytosol] → ADP [cytosol] + androsterone-glucuronide [extracellular] + H+ [cytosol] + Pi [cytosol] | several | - | ENSCCRG00000051894 or ENSCCRG00000052287 | -
HMR_7975 | 5alpha-dihydrotestosterone-sulfate [cytosol] ⇌ 5alpha-dihydrotestosterone-sulfate [extracellular] | several | - | - | -
HMR_7979 | testosterone sulfate [cytosol] ⇌ testosterone sulfate [extracellular] | several | - | - | -
HMR_7982 | ATP [cytosol] + etiocholan-3alpha-ol-17-one 3-glucuronide [cytosol] + H2O [cytosol] → ADP [cytosol] + etiocholan-3alpha-ol-17-one 3-glucuronide [extracellular] + H+ [cytosol] + Pi [cytosol] | several | - | ENSCCRG00000051894 or ENSCCRG00000052287 | -
HMR_7986 | 16-glucuronide-estriol [cytosol] + ATP [cytosol] + H2O [cytosol] → 16-glucuronide-estriol [extracellular] + ADP [cytosol] + H+ [cytosol] + Pi [cytosol] | several | - | ENSCCRG00000051894 or ENSCCRG00000052287 | -
HMR_7990 | 5alpha-dihydrotestosterone-glucuronide [cytosol] + ATP [cytosol] + H2O [cytosol] → 5alpha-dihydrotestosterone-glucuronide [extracellular] + ADP [cytosol] + H+ [cytosol] + Pi [cytosol] | several | - | ENSCCRG00000051894 or ENSCCRG00000052287 | -
HMR_7994 | vitamin D2 [cytosol] ⇌ vitamin D2 [extracellular] | several | - | - | -
HMR_7997 | 25-hydroxyvitamin D2 [cytosol] ⇌ 25-hydroxyvitamin D2 [extracellular] | several | - | - | -
HMR_8010 | calcidiol [cytosol] ⇌ calcidiol [extracellular] | several | - | - | -
HMR_8023: HMR 8023 | [protein]-L-lysine [cytosol] ⇌ [protein]-L-lysine [extracellular] | several | - | - | -
PEPLYStn: Peptide (Lysine) Nuclear Transport via Diffusion | [protein]-L-lysine [extracellular] ⇌ [protein]-L-lysine [nucleus] | several | 3.1.4.17 | - | -
HMR_8024 | [protein]-L-lysine [cytosol] ⇌ [protein]-L-lysine [nucleus] | several | - | - | -
HMR_8031 | debrisoquin [cytosol] ⇌ debrisoquin [extracellular] | several | - | ENSCCRG00000000900 or ENSCCRG00000030139 or ENSCCRG00000049518 | -
HMR_8033 | 4-hydroxy-debrisoquine [cytosol] ⇌ 4-hydroxy-debrisoquine [extracellular] | several | - | - | -
HMR_8035 | 4-nitrocatechol [cytosol] ⇌ 4-nitrocatechol [extracellular] | several | - | - | -
HMR_8039 | coumarin [cytosol] ⇌ coumarin [extracellular] | several | - | - | -
HMR_8041 | umbelliferone [cytosol] ⇌ umbelliferone [extracellular] | several | - | - | -
HMR_8042 | antipyrine [cytosol] ⇌ antipyrine [extracellular] | several | - | - | -
HMR_8044 | edaravone [cytosol] ⇌ edaravone [extracellular] | several | - | - | -
HMR_8045 | omeprazole [cytosol] ⇌ omeprazole [extracellular] | several | - | - | -
HMR_8047 | 5-hydroxy-omeprazole [cytosol] ⇌ 5-hydroxy-omeprazole [extracellular] | several | - | - | -
HMR_8048 | paclitaxel [cytosol] ⇌ paclitaxel [extracellular] | several | - | - | -
HMR_8050 | 6-hydroxypaclitaxel [cytosol] ⇌ 6-hydroxypaclitaxel [extracellular] | several | - | - | -
HMR_8051 | tolbutamide [cytosol] ⇌ tolbutamide [extracellular] | several | - | - | -
HMR_8053 | 4-hydroxy-tolbutamide [cytosol] ⇌ 4-hydroxy-tolbutamide [extracellular] | several | - | - | -
HMR_8054 | nifedipine [cytosol] ⇌ nifedipine [extracellular] | several | - | - | -
HMR_8056: HMR 8056 | hydroxy-nifedipine [cytosol] ⇌ hydroxy-nifedipine [extracellular] | several | - | - | -
HMR_8057 | ebastine [cytosol] ⇌ ebastine [extracellular] | several | - | - | -
HMR_8061 | hydroxylated-ebastine [cytosol] ⇌ hydroxylated-ebastine [extracellular] | several | - | - | -
HMR_8073 | deoxyribose [cytosol] ⇌ deoxyribose [extracellular] | several | - | - | -
HMR_8079 | 2-methylcitrate [cytosol] ⇌ 2-methylcitrate [extracellular] | several | - | - | -
HMR_8080 | 3,4-dihydroxyphenylethyleneglycol [cytosol] ⇌ 3,4-dihydroxyphenylethyleneglycol [extracellular] | several | - | - | -
HMR_8095 | norepinephrine sulfate [cytosol] → norepinephrine sulfate [extracellular] | several | - | - | -
HMR_8101 | 4-nitrophenyl-sulfate [cytosol] ⇌ 4-nitrophenyl-sulfate [extracellular] | several | - | - | -
HMR_8103 | 4-pyridoxate [cytosol] + ATP [cytosol] + H2O [cytosol] → 4-pyridoxate [extracellular] + ADP [cytosol] + H+ [cytosol] + Pi [cytosol] | several | - | - | -
HMR_8104 | 5-alpha-dihydrotestosterone [cytosol] ⇌ 5-alpha-dihydrotestosterone [extracellular] | several | - | - | -
HMR_8154 | gal-glcnac-gal-globoside [cytosol] ⇌ gal-glcnac-gal-globoside [extracellular] | several | - | - | -
HMR_8158 | sialyl(1,3)-sialyl(2,6)-galactosylgloboside [cytosol] ⇌ sialyl(1,3)-sialyl(2,6)-galactosylgloboside [extracellular] | several | - | - | -
HMR_8161 | sialyl(2,3)-sialyl(2,6)-galactosylgloboside [cytosol] ⇌ sialyl(2,3)-sialyl(2,6)-galactosylgloboside [extracellular] | several | - | - | -
HMR_8164 | disialylgalactosylgloboside [cytosol] ⇌ disialylgalactosylgloboside [extracellular] | several | - | - | -
HMR_8214 | digalactosylceramidesulfate [cytosol] ⇌ digalactosylceramidesulfate [extracellular] | several | - | - | -
HMR_8223 | fucosyl-galactosylgloboside [cytosol] ⇌ fucosyl-galactosylgloboside [extracellular] | several | - | - | -
HMR_8225 | acetyl-CoA [cytosol] ⇌ acetyl-CoA [Golgi apparatus] | several | - | ENSCCRG00000011315 or ENSCCRG00000042238 | -
HMR_8229 | 9-O-acetylated-GD3 [cytosol] ⇌ 9-O-acetylated-GD3 [extracellular] | several | - | - | -
HMR_8231 | 9-O-acetylated-GT3 [cytosol] ⇌ 9-O-acetylated-GT3 [extracellular] | several | - | - | -
HMR_8240 | sphinganine-1-phosphate [cytosol] ⇌ sphinganine-1-phosphate [extracellular] | several | - | - | -
HMR_8247 | sphingosylphosphorylcholine [cytosol] ⇌ sphingosylphosphorylcholine [extracellular] | several | - | - | -
HMR_8253 | galgalgalthcrm heparan sulfate [cytosol] ⇌ galgalgalthcrm heparan sulfate [extracellular] | several | - | - | -
HMR_8266 | fucacgalfucgalacglcgalgluside heparan sulfate [cytosol] ⇌ fucacgalfucgalacglcgalgluside heparan sulfate [extracellular] | several | - | - | -
HMR_8270 | fucgalfucgalacglcgalgluside heparan sulfate [cytosol] ⇌ fucgalfucgalacglcgalgluside heparan sulfate [extracellular] | several | - | - | -
HMR_8273 | glycolipid [cytosol] ⇌ glycolipid [extracellular] | several | - | - | -
HMR_8283 | galfuc12gal14acglcgalgluside heparan sulfate [cytosol] ⇌ galfuc12gal14acglcgalgluside heparan sulfate [extracellular] | several | - | - | -
HMR_8290 | type III A glycolipid [cytosol] ⇌ type III A glycolipid [extracellular] | several | - | - | -
HMR_8297 | type IIIAb [cytosol] ⇌ type IIIAb [extracellular] | several | - | - | -
HMR_8300 | galfucgalacglcgal14acglcgalgluside heparan sulfate [cytosol] ⇌ galfucgalacglcgal14acglcgalgluside heparan sulfate [extracellular] | several | - | - | -
HMR_8304 | galgalfucfucgalacglcgalacglcgal14acglcgalgluside heparan sulfate [cytosol] ⇌ galgalfucfucgalacglcgalacglcgal14acglcgalgluside heparan sulfate [extracellular] | several | - | - | -
HMR_8311 | fucfucfucgalacglc13galacglcgal14acglcgalgluside heparan sulfate [cytosol] ⇌ fucfucfucgalacglc13galacglcgal14acglcgalgluside heparan sulfate [extracellular] | several | - | - | -
HMR_8313 | fucfuc132galacglcgal14acglcgalgluside heparan sulfate [cytosol] ⇌ fucfuc132galacglcgal14acglcgalgluside heparan sulfate [extracellular] | several | - | - | -
HMR_8315 | fucfucfucgalacglcgal14acglcgalgluside heparan sulfate [cytosol] ⇌ fucfucfucgalacglcgal14acglcgalgluside heparan sulfate [extracellular] | several | - | - | -
HMR_8321 | IV3Neu5Ac,III4Fuc-Lc4Cer [cytosol] ⇌ IV3Neu5Ac,III4Fuc-Lc4Cer [extracellular] | several | - | - | -
HMR_8324 | lacto-N-fucopentaosyl-III-ceramide [cytosol] ⇌ lacto-N-fucopentaosyl-III-ceramide [extracellular] | several | - | - | -
HMR_8329 | 3,8-LD1 [cytosol] ⇌ 3,8-LD1 [extracellular] | several | - | - | -
HMR_8336 | III3Fuc-nLc6Cer [cytosol] ⇌ III3Fuc-nLc6Cer [extracellular] | several | - | - | -
HMR_8339 | VI3NeuAc-nLc6Cer [cytosol] ⇌ VI3NeuAc-nLc6Cer [extracellular] | several | - | - | -
HMR_8340 | L-arabinose [cytosol] ⇌ L-arabinose [extracellular] | several | - | - | -
HMR_8343 | L-arabitol [cytosol] → L-arabitol [extracellular] | several | - | - | -
HMR_8374: HMR 8374 | chitin-component [cytosol] ⇌ chitin-component [extracellular] | several | - | - | -
HMR_8408 | H2O2 [cytosol] ⇌ H2O2 [extracellular] | several | - | - | -
HMR_8420 | 2,6-dimethylheptanoyl-carnitine [cytosol] ⇌ 2,6-dimethylheptanoyl-carnitine [extracellular] | several | - | - | -
HMR_8520 | 1-alkyl-2-lysoglycerol-3-phosphocholine [cytosol] ⇌ 1-alkyl-2-lysoglycerol-3-phosphocholine [extracellular] | several | - | - | -
HMR_8536 | tyramine-O-sulfate [cytosol] → tyramine-O-sulfate [extracellular] | several | - | - | -
HMR_8567: HMR 8567 | maltodecaose [cytosol] ⇌ maltodecaose [extracellular] | several | - | - | -
HMR_8586 | maltose [cytosol] ⇌ maltose [extracellular] | several | - | ENSCCRG00000005371 or ENSCCRG00000021540 or LOC109056673 or ENSCCRG00000024220 or ENSCCRG00000035654 or ENSCCRG00000036799 or ENSCCRG00000038383 or ENSCCRG00000040669 | -
HMR_8593 | androsterone [cytosol] ⇌ androsterone [extracellular] | several | - | - | -
HMR_8595 | limonene [cytosol] ⇌ limonene [extracellular] | several | - | - | -
HMR_8597 | (-)-trans-carveol [cytosol] ⇌ (-)-trans-carveol [extracellular] | several | - | - | -
HMR_8599 | perillyl alcohol [cytosol] ⇌ perillyl alcohol [extracellular] | several | - | - | -
HMR_8600 | (+)-alpha-pinene [cytosol] ⇌ (+)-alpha-pinene [extracellular] | several | - | - | -
HMR_8602 | alpha-pinene-oxide [cytosol] ⇌ alpha-pinene-oxide [extracellular] | several | - | - | -
HMR_8612 | aquacob(III)alamin [extracellular] → aquacob(III)alamin [cytosol] | several | - | - | -
HMR_8633 | ATP [cytosol] + bilirubin-monoglucuronoside [cytosol] + H2O [cytosol] → ADP [cytosol] + bilirubin-monoglucuronoside [extracellular] + H+ [cytosol] + Pi [cytosol] | several | - | ENSCCRG00000051894 or ENSCCRG00000052287 | -
HMR_8636 | cytosine [cytosol] ⇌ cytosine [extracellular] | several | - | ENSCCRG00000008406 or ENSCCRG00000010097 or ENSCCRG00000019145 or ENSCCRG00000031577 | -
HMR_8678 | cortisol [cytosol] ⇌ cortisol [extracellular] | several | - | - | -
HMR_8679 | corticosterone [cytosol] ⇌ corticosterone [extracellular] | several | - | - | -
HMR_8686 | 3-mercaptolactate-cysteine-disulfide [cytosol] → 3-mercaptolactate-cysteine-disulfide [extracellular] | several | - | - | -
HMR_8696 | beta-carotene [cytosol] ⇌ beta-carotene [extracellular] | several | - | - | -
HMR_8723 | dopamine-3-O-sulfate [cytosol] → dopamine-3-O-sulfate [extracellular] | several | - | - | -
HMR_8732 | 3 Na+ [extracellular] + selenate [extracellular] → 3 Na+ [cytosol] + selenate [cytosol] | several | - | ENSCCRG00000005369 or ENSCCRG00000005495 | -
HMR_8760 | D-tagatose [extracellular] → D-tagatose [cytosol] | several | - | - | -
HMR_8797 | phenylacetylglutamine [cytosol] ⇌ phenylacetylglutamine [extracellular] | several | - | - | -
HMR_8846 | dehydroascorbic acid [cytosol] ⇌ dehydroascorbic acid [extracellular] | several | - | ENSCCRG00000005371 or LOC122135085 or ENSCCRG00000011121 or ENSCCRG00000021540 or LOC109056673 or ENSCCRG00000024220 or ENSCCRG00000031019 or ENSCCRG00000031309 or ENSCCRG00000035654 or ENSCCRG00000036799 or ENSCCRG00000038383 or ENSCCRG00000040083 or ENSCCRG00000040669 or ENSCCRG00000043376 or ENSCCRG00000049006 | -
HMR_8849 | 3,5,3-triiodothyronine-4-sulfate [cytosol] → 3,5,3-triiodothyronine-4-sulfate [extracellular] | several | - | - | -
HMR_8850 | ATP [cytosol] + H2O [cytosol] + testosterone glucuronide [cytosol] → ADP [cytosol] + H+ [cytosol] + Pi [cytosol] + testosterone glucuronide [extracellular] | several | - | ENSCCRG00000051894 or ENSCCRG00000052287 | -
HMR_8852 | testosterone [cytosol] ⇌ testosterone [extracellular] | several | - | - | -
HMR_8853 | 3 Na+ [extracellular] + thiosulfate [extracellular] → 3 Na+ [cytosol] + thiosulfate [cytosol] | several | - | ENSCCRG00000005369 or ENSCCRG00000005495 | -
HMR_8854 | thromboxane A2 [cytosol] ⇌ thromboxane A2 [extracellular] | several | - | - | -
HMR_8863 | 12-hydroxydodecanoic acid [cytosol] ⇌ 12-hydroxydodecanoic acid [extracellular] | several | - | - | -
HMR_8864 | 14-hydroxytetradecanoic acid [cytosol] ⇌ 14-hydroxytetradecanoic acid [extracellular] | several | - | - | -
HMR_8865 | 16-hydroxyhexadecanoic acid [cytosol] ⇌ 16-hydroxyhexadecanoic acid [extracellular] | several | - | - | -
HMR_8866 | 19-hydroxytestosterone [cytosol] ⇌ 19-hydroxytestosterone [extracellular] | several | - | - | -
HMR_8869 | aflatoxin B1-exo-8,9-epoxide [cytosol] ⇌ aflatoxin B1-exo-8,9-epoxide [extracellular] | several | - | - | -
HMR_8870 | estradiol-17beta [cytosol] ⇌ estradiol-17beta [extracellular] | several | - | - | -
HMR_8873 | IV3NeuAc,III3Fuc-nLc4Cer [cytosol] ⇌ IV3NeuAc,III3Fuc-nLc4Cer [extracellular] | several | - | - | -
HMR_8878 | globoside [cytosol] ⇌ globoside [extracellular] | several | - | - | -
HMR_8881 | GD1beta [cytosol] ⇌ GD1beta [extracellular] | several | - | - | -
HMR_8883 | GD1c [cytosol] ⇌ GD1c [extracellular] | several | - | - | -
HMR_8889 | betaine [extracellular] + 2 Na+ [extracellular] → betaine [cytosol] + 2 Na+ [cytosol] | several | - | ENSCCRG00000022406 or ENSCCRG00000035480 | -
HMR_8893 | glycerate [cytosol] → glycerate [extracellular] | several | - | - | -
HMR_8896 | GP1calpha [cytosol] ⇌ GP1calpha [extracellular] | several | - | - | -
HMR_8898 | GP1c [cytosol] ⇌ GP1c [extracellular] | several | - | - | -
HMR_8899 | GQ1balpha [cytosol] ⇌ GQ1balpha [extracellular] | several | - | - | -
HMR_8901 | GQ1b [cytosol] ⇌ GQ1b [extracellular] | several | - | - | -
HMR_8903 | GT1a [cytosol] ⇌ GT1a [extracellular] | several | - | - | -
HMR_8905 | 4-hydroxy-17beta-estradiol [cytosol] ⇌ 4-hydroxy-17beta-estradiol [extracellular] | several | - | - | -
HMR_8907 | 4-hydroxyphenylacetate [cytosol] ⇌ 4-hydroxyphenylacetate [extracellular] | several | - | - | -
HMR_8913 | lactose [Golgi apparatus] → lactose [cytosol] | several | - | - | -
HMR_8763 | lactose [cytosol] ⇌ lactose [lysosome] | several | - | - | -
HMR_8925 | Na+ [extracellular] + NH3 [cytosol] → Na+ [cytosol] + NH3 [extracellular] | several | - | ENSCCRG00000007491 or ENSCCRG00000007502 or ENSCCRG00000010756 or ENSCCRG00000010948 or slc9a3.2 or ENSCCRG00000017548 or slc9a2 or ENSCCRG00000034926 or ENSCCRG00000052642 | -
HMR_8927 | (1R,2S)-naphthalene 1,2-oxide [cytosol] ⇌ (1R,2S)-naphthalene 1,2-oxide [extracellular] | several | - | - | -
HMR_8931 | progesterone [cytosol] ⇌ progesterone [extracellular] | several | - | - | -
HMR_9173 | XTP [cytosol] ⇌ XTP [extracellular] | several | - | - | -
HMR_9175: HMR 9175 | itaconate [cytosol] ⇌ itaconate [extracellular] | several | - | - | -
HMR_9176: HMR 9176 | estriol [cytosol] ⇌ estriol [extracellular] | several | - | - | -
HMR_9182 | D-arginine [cytosol] ⇌ D-arginine [extracellular] | several | - | - | -
HMR_9183 | ADP-glucose [cytosol] ⇌ ADP-glucose [extracellular] | several | - | - | -
HMR_9184: HMR 9184 | ADP-mannose [cytosol] ⇌ ADP-mannose [extracellular] | several | - | - | -
HMR_9185: HMR 9185 | D-ribulose [cytosol] ⇌ D-ribulose [extracellular] | several | - | - | -
HMR_9187: HMR 9187 | glucose-1,6-bisphosphate [cytosol] ⇌ glucose-1,6-bisphosphate [extracellular] | several | - | - | -
HMR_9188: HMR 9188 | hyodeoxycholate [cytosol] ⇌ hyodeoxycholate [extracellular] | several | - | - | -
HMR_9189: HMR 9189 | glycodeoxycholate [cytosol] ⇌ glycodeoxycholate [extracellular] | several | - | - | -
HMR_9193 | agmatine [cytosol] ⇌ agmatine [extracellular] | several | - | ENSCCRG00000000900 or ENSCCRG00000030139 or ENSCCRG00000049518 | -
HMR_9196 | Fe3+ [extracellular] → Fe3+ [cytosol] | several | - | ENSCCRG00000019338 or slc40a1 | -
HMR_9608: HMR 9608 | lipoic acid [extracellular] + 2 Na+ [extracellular] → lipoic acid [cytosol] + 2 Na+ [cytosol] | several | - | ENSCCRG00000004614 or ENSCCRG00000004825 or ENSCCRG00000009285 or ENSCCRG00000030732 or ENSCCRG00000037505 | -
HMR_9610: Na+/succinate symporter | Na+ [extracellular] + succinate [extracellular] → Na+ [cytosol] + succinate [cytosol] | several | - | ENSCCRG00000032342 or LOC109046202 | -
HMR_9636 | L-iduronic acid [cytosol] → L-iduronic acid [extracellular] | several | - | - | -
HMR_9637 | 5-deoxyadenosine [cytosol] ⇌ 5-deoxyadenosine [extracellular] | several | - | - | -
HMR_9638: HMR 9638 | 4-aminobutanal [cytosol] ⇌ 4-aminobutanal [extracellular] | several | - | - | -
HMR_9639: HMR 9639 | alloxan [cytosol] ⇌ alloxan [extracellular] | several | - | - | -
HMR_9641 | sphingosine [cytosol] ⇌ sphingosine [extracellular] | several | - | - | -
HMR_9642: HMR 9642 | ADP-ribose-2-phosphate [cytosol] ⇌ ADP-ribose-2-phosphate [extracellular] | several | - | - | -
HMR_9643 | G00040 [cytosol] ⇌ G00040 [extracellular] | several | - | - | -
HMR_9644: HMR 9644 | G00079 [cytosol] ⇌ G00079 [extracellular] | several | - | - | -
HMR_9645 | G00082 [cytosol] ⇌ G00082 [extracellular] | several | - | - | -
HMR_9647: HMR 9647 | V3(NeuAc)2-Gb5Cer [cytosol] ⇌ V3(NeuAc)2-Gb5Cer [extracellular] | several | - | - | -
HMR_9649 | coproporphyrin I [cytosol] ⇌ coproporphyrin I [extracellular] | several | - | - | -
HMR_9651 | G00086 [cytosol] ⇌ G00086 [extracellular] | several | - | - | -
HMR_9652: HMR 9652 | homovanillate [cytosol] → homovanillate [extracellular] | several | - | - | -
HMR_9656: HMR 9656 | 4-hydroxyretinoic acid [cytosol] ⇌ 4-hydroxyretinoic acid [extracellular] | several | - | - | -
HMR_9657: HMR 9657 | 3-deoxy-D-glycero-D-galacto-2-nonulosonic acid [cytosol] ⇌ 3-deoxy-D-glycero-D-galacto-2-nonulosonic acid [extracellular] | several | - | - | -
HMR_9659 | eumelanin [cytosol] ⇌ eumelanin [extracellular] | several | - | - | -
HMR_9720: HMR 9720 | dolichol [cytosol] → dolichol [extracellular] | several | - | - | -
HMR_9728 | glycogen [cytosol] ⇌ glycogen [extracellular] | several | - | - | -
HMR_4312 | D-glucitol [cytosol] ⇌ D-glucitol [extracellular] | several | - | ENSCCRG00000000173 or ENSCCRG00000001609 or ENSCCRG00000006200 or ENSCCRG00000007010 or ENSCCRG00000009377 or ENSCCRG00000009617 or ENSCCRG00000010260 or LOC109061084 or ENSCCRG00000029263 or ENSCCRG00000029759 or ENSCCRG00000031272 or ENSCCRG00000033219 or ENSCCRG00000041856 or ENSCCRG00000042345 or LOC109071331 | -
HMR_8430 | creatine-phosphate [mitochondria] → creatine-phosphate [cytosol] | several | - | - | -
PCREATte: Transport of Creatine Phosphate, Extracellular (Assumed Diffusion) | creatine-phosphate [cytosol] ⇌ creatine-phosphate [extracellular] | several | - | - | -
HMR_8070 | (S)-3-sulfolactate [mitochondria] → (S)-3-sulfolactate [cytosol] | several | - | - | -
HMR_8071 | (S)-3-sulfolactate [cytosol] → (S)-3-sulfolactate [extracellular] | several | - | - | -
HMR_9015 | SAM [cytosol] → SAM [mitochondria] | several | - | ENSCCRG00000022018 or ENSCCRG00000027218 or ENSCCRG00000034778 | 14674884
HMR_9019: HMR 9019 | CDP [cytosol] → CDP [mitochondria] | several | - | - | -
HMR_9020 | FAD [cytosol] → FAD [mitochondria] | several | - | ENSCCRG00000008117 or ENSCCRG00000025734 or ENSCCRG00000045349 or ENSCCRG00000046830 | 32166001
HMR_0166: HMR 0166 | pentanoyl-CoA [cytosol] ⇌ pentanoyl-CoA [mitochondria] | several | - | - | -
HMR_0172: HMR 0172 | heptanoyl-CoA [cytosol] ⇌ heptanoyl-CoA [mitochondria] | several | - | - | -
HMR_0175 | octanoyl-CoA [cytosol] ⇌ octanoyl-CoA [mitochondria] | several | - | - | -
HMR_0178: HMR 0178 | nonanoyl-CoA [cytosol] ⇌ nonanoyl-CoA [mitochondria] | several | - | - | -
HMR_0182: HMR 0182 | decanoyl-CoA [cytosol] ⇌ decanoyl-CoA [mitochondria] | several | - | - | -
HMR_0185: HMR 0185 | undecanoyl-CoA [cytosol] ⇌ undecanoyl-CoA [mitochondria] | several | - | - | -
HMR_0578 | acyl-CoA pool [cytosol] → acyl-CoA pool [mitochondria] | several | - | - | 1550861
HMR_0587: HMR 0587 | CL pool [cytosol] ⇌ CL pool [mitochondria] | several | - | - | -
HMR_0962: HMR 0962 | 5(S)-HPETE [cytosol] ⇌ 5(S)-HPETE [mitochondria] | several | - | - | -
HMR_1145 | 5-oxo-6-trans-LTB4 [cytosol] ⇌ 5-oxo-6-trans-LTB4 [mitochondria] | several | - | - | -
HMR_1173 | 3-oxo-10(R)-hydroxy-octadeca-(6E,8E,12Z)-trienoate [cytosol] ⇌ 3-oxo-10(R)-hydroxy-octadeca-(6E,8E,12Z)-trienoate [mitochondria] | several | - | - | -
HMR_1187 | 5-oxo-(6E)-12-epi-LTB4 [cytosol] ⇌ 5-oxo-(6E)-12-epi-LTB4 [mitochondria] | several | - | - | -
HMR_1215 | 3-oxo-10(S)-hydroxy-octadeca-(6E,8E,12Z)-trienoate [cytosol] ⇌ 3-oxo-10(S)-hydroxy-octadeca-(6E,8E,12Z)-trienoate [mitochondria] | several | - | - | -
HMR_1243: HMR 1243 | 20-COOH-10,11-dihydro-LTB4 [cytosol] ⇌ 20-COOH-10,11-dihydro-LTB4 [mitochondria] | several | - | - | -
HMR_1267 | 10,11-dihydro-LTB4-CoA [cytosol] → 10,11-dihydro-LTB4-CoA [mitochondria] | several | - | - | -
HMR_1284: HMR 1284 | 10,11-dihydro-12-epi-LTB4 [cytosol] ⇌ 10,11-dihydro-12-epi-LTB4 [mitochondria] | several | - | - | -
HMR_1572 | HMG-CoA [cytosol] ⇌ HMG-CoA [mitochondria] | several | - | - | -
HMR_1602 | 5beta-cholestan-3alpha,7alpha,12alpha-triol [cytosol] ⇌ 5beta-cholestan-3alpha,7alpha,12alpha-triol [mitochondria] | several | - | - | 12543708
HMR_1925 | cholesterol-STAR [cytosol] ⇌ cholesterol-STAR [mitochondria] | several | - | - | -
HMR_1930 | isocaproic-aldehyde [mitochondria] → isocaproic-aldehyde [cytosol] | several | - | - | -
HMR_8100 | isocaproic-aldehyde [cytosol] ⇌ isocaproic-aldehyde [extracellular] | several | - | - | -
4MPTNLtr: 4-Methylpentanal Transport, Endoplasmatic Reticulum | isocaproic-aldehyde [cytosol] ⇌ isocaproic-aldehyde [endoplasmic reticulum] | several | - | - | 8428987
HMR_1936 | pregnenolone [cytosol] ⇌ pregnenolone [mitochondria] | several | - | - | -
HMR_1994 | 11-deoxycortisol [cytosol] → 11-deoxycortisol [mitochondria] | several | - | - | 15583024
HMR_1997 | cortisol [cytosol] ⇌ cortisol [mitochondria] | several | - | - | -
HMR_2008 | 11-deoxycorticosterone [cytosol] → 11-deoxycorticosterone [mitochondria] | several | - | - | 15583024
HMR_2012 | aldosterone [mitochondria] → aldosterone [cytosol] | several | - | - | -
HMR_2013 | aldosterone [cytosol] ⇌ aldosterone [extracellular] | several | - | - | -
HMR_2065 | estrone-2,3-quinone [cytosol] ⇌ estrone-2,3-quinone [mitochondria] | several | - | - | -
HMR_2080 | estrone-3,4-quinone [cytosol] ⇌ estrone-3,4-quinone [mitochondria] | several | - | - | -
HMR_2094 | 17beta-estradiol-3,4-quinone [cytosol] + H+ [inner mitochondria] → 17beta-estradiol-3,4-quinone [mitochondria] + H+ [mitochondria] | several | - | - | -
HMR_2105 | 17beta-estradiol-2,3-quinone [cytosol] ⇌ 17beta-estradiol-2,3-quinone [mitochondria] | several | - | - | -
HMR_3762 | 2-methyl-3-oxopropanoate [cytosol] ⇌ 2-methyl-3-oxopropanoate [mitochondria] | several | - | - | -
HMR_3789 | methylmalonate [cytosol] ⇌ methylmalonate [mitochondria] | several | - | - | -
HMR_3818 | L-glutamate 5-semialdehyde [cytosol] ⇌ L-glutamate 5-semialdehyde [mitochondria] | several | - | - | -
HMR_3946 | H2O2 [cytosol] ⇌ H2O2 [mitochondria] | several | - | - | -
HMR_3954 | aminoacetone [mitochondria] → aminoacetone [cytosol] | several | - | - | -
AACTte: Assumed Passive Diffusion into Extracellular Space | aminoacetone [extracellular] ⇌ aminoacetone [cytosol] | several | - | - | -
HMR_4205 | thiamin-PP [cytosol] + H+ [inner mitochondria] → H+ [mitochondria] + thiamin-PP [mitochondria] | several | - | - | -
HMR_4266: HMR 4266 | nicotinamide D-ribonucleotide [cytosol] ⇌ nicotinamide D-ribonucleotide [mitochondria] | several | - | - | -
HMR_4684 | phenylacetaldehyde [cytosol] + H+ [inner mitochondria] → H+ [mitochondria] + phenylacetaldehyde [mitochondria] | several | - | - | -
PACALDtm: Intracellular Transport of Pacald | phenylacetaldehyde [cytosol] ⇌ phenylacetaldehyde [mitochondria] | several | - | - | -
HMR_4720 | pantetheine [cytosol] ⇌ pantetheine [mitochondria] | several | - | - | -
HMR_4729 | N-pantothenoylcysteine [cytosol] ⇌ N-pantothenoylcysteine [mitochondria] | several | - | - | -
HMR_4754 | protoporphyrinogen IX [cytosol] → protoporphyrinogen IX [mitochondria] | several | - | ENSCCRG00000022872 | -
HMR_4756: HMR 4756 | protoporphyrin [cytosol] ⇌ protoporphyrin [mitochondria] | several | - | ENSCCRG00000022872 | -
HMR_4760 | heme [cytosol] ⇌ heme [mitochondria] | several | - | ENSCCRG00000022872 | 17785948
HMR_4843 | GDP [cytosol] + GTP [mitochondria] ⇌ GDP [mitochondria] + GTP [cytosol] | several | - | aldh3a2a or ENSCCRG00000006547 or ENSCCRG00000032369 or ENSCCRG00000032393 or ENSCCRG00000043579 | 11078702
HMR_4850 | dUMP [mitochondria] → dUMP [cytosol] | several | - | - | 12657464, 14519855, 16194150
HMR_7859 | dUMP [cytosol] ⇌ dUMP [nucleus] | several | - | - | -
HMR_4874 | NH3 [cytosol] ⇌ NH3 [mitochondria] | several | - | - | 3888072
HMR_4888 | H2O [cytosol] ⇌ H2O [mitochondria] | several | - | ENSCCRG00000022389 or ENSCCRG00000048232 | 3888072, 4684694
HMR_4898 | O2 [cytosol] ⇌ O2 [mitochondria] | several | - | - | -
HMR_4905 | ATP [cytosol] + Pi [mitochondria] → ATP [mitochondria] + Pi [cytosol] | several | - | - | 8132483
HMR_4914 | CoA [cytosol] ⇌ CoA [mitochondria] | several | - | ENSCCRG00000003288 or ENSCCRG00000009929 or LOC109049811 or ENSCCRG00000035154 | 14598172, 19429682
HMR_4922 | CO2 [cytosol] ⇌ CO2 [mitochondria] | several | - | - | 3888072, 911815
HMR_4951 | urea [cytosol] ⇌ urea [mitochondria] | several | - | ENSCCRG00000040546 or ENSCCRG00000051805 | 10505683, 10747366, 11546670, 12571750, 12856182, 8514890, 9124577
HMR_4979 | thymine [cytosol] → thymine [mitochondria] | several | - | - | 12838422, 168203, 3728675, 8438778, 12006583, 14747464, 16595656, 17187757, 17279066, 6778226, 7479738, 7419607, 1260500
HMR_4998 | dGMP [mitochondria] → dGMP [cytosol] | several | - | - | -
HMR_8492 | dGMP [cytosol] ⇌ dGMP [lysosome] | several | - | - | -
HMR_5014 | dihydrothymine [mitochondria] → dihydrothymine [cytosol] | several | - | - | 1260500
56DTHMt: Transport of 5, 6-Dihydrothymine, Sodium Symport | dihydrothymine [cytosol] + Na+ [cytosol] ⇌ Na+ [extracellular] + dihydrothymine [extracellular] | several | 3.1.1.4 | - | -
56DTHMtd: Transport of 5, 6-Dihydrothymine, Diffusion | dihydrothymine [cytosol] ⇌ dihydrothymine [extracellular] | several | 3.1.1.4 | - | -
HMR_5022 | NH4+ [cytosol] ⇌ NH4+ [mitochondria] | several | - | LOC109045823 or ENSCCRG00000008503 or ENSCCRG00000015971 or ENSCCRG00000016685 or ENSCCRG00000016805 or ENSCCRG00000017377 or ENSCCRG00000019967 or ENSCCRG00000020422 or LOC109111418 or ENSCCRG00000040745 or ENSCCRG00000048571 | -
HMR_5036 | guanosine [mitochondria] → guanosine [cytosol] | several | - | ENSCCRG00000004846 or ENSCCRG00000018277 or ENSCCRG00000022905 or ENSCCRG00000047472 | 12838422, 12006583, 14747464, 16595656, 17187757, 17279066, 7479738
HMR_5037 | guanosine [cytosol] ⇌ guanosine [extracellular] | several | - | ENSCCRG00000004846 or ENSCCRG00000008406 or ENSCCRG00000010097 or ENSCCRG00000018277 or ENSCCRG00000019145 or ENSCCRG00000022905 or ENSCCRG00000031577 or ENSCCRG00000047472 | 12838422, 12006583, 14747464, 16595656, 17187757, 17279066, 7479738
HMR_5129 | guanosine [extracellular] + Na+ [extracellular] → guanosine [cytosol] + Na+ [cytosol] | several | - | ENSCCRG00000043782 | 12856181, 10772724
HMR_7729 | guanosine [cytosol] ⇌ guanosine [lysosome] | several | - | ENSCCRG00000024770 or ENSCCRG00000025614 | -
HMR_5043 | Pi [cytosol] + H+ [inner mitochondria] → H+ [mitochondria] + Pi [mitochondria] | several | - | ENSCCRG00000000540 or ENSCCRG00000014271 or ENSCCRG00000018717 | 14598172, 18406340, 2670944, 8132483
HMR_5222 | mitoApo-[ACP] [cytosol] → mitoApo-[ACP] [mitochondria] | several | - | - | -
HMR_5223 | mitothioredoxin [cytosol] → mitothioredoxin [mitochondria] | several | - | - | -
HMR_5225 | STAR [mitochondria] → STAR [cytosol] | several | - | - | -
HMR_5224 | STAR [cytosol] → STAR [lysosome] | several | - | - | -
HMR_5227 | apocytochrome-C [cytosol] ⇌ apocytochrome-C [mitochondria] | several | - | - | -
HMR_5304 | dTMP [cytosol] ⇌ dTMP [mitochondria] | several | - | - | 17124168
HMR_5361 | propanoyl-CoA [cytosol] ⇌ propanoyl-CoA [mitochondria] | several | - | - | -
HMR_6328 | ADP [cytosol] + ATP [mitochondria] ⇌ ADP [mitochondria] + ATP [cytosol] | several | - | ENSCCRG00000002644 or ENSCCRG00000022251 or ENSCCRG00000029385 or ENSCCRG00000035986 | 1459, 18406340, 8132483, 14598172
HMR_6338 | ATP [mitochondria] + dATP [cytosol] → ATP [cytosol] + dATP [mitochondria] | several | - | ENSCCRG00000004368 or ENSCCRG00000039309 | 14598172
HMR_6339 | ATP [mitochondria] + dGTP [cytosol] → ATP [cytosol] + dGTP [mitochondria] | several | - | ENSCCRG00000004368 or ENSCCRG00000039309 | 14598172
HMR_6340 | ATP [mitochondria] + dUTP [cytosol] → ATP [cytosol] + dUTP [mitochondria] | several | - | ENSCCRG00000004368 or ENSCCRG00000039309 | 14598172
HMR_6341 | ADP [mitochondria] + dATP [cytosol] → ADP [cytosol] + dATP [mitochondria] | several | - | ENSCCRG00000004368 or ENSCCRG00000039309 | 14598172
HMR_6342 | ADP [mitochondria] + dGTP [cytosol] → ADP [cytosol] + dGTP [mitochondria] | several | - | ENSCCRG00000004368 or ENSCCRG00000039309 | 14598172
HMR_6343 | ADP [mitochondria] + dUTP [cytosol] → ADP [cytosol] + dUTP [mitochondria] | several | - | ENSCCRG00000004368 or ENSCCRG00000039309 | 14598172
HMR_6408: HMR 6408 | dihydrolipoamide [cytosol] + H+ [inner mitochondria] → dihydrolipoamide [mitochondria] + H+ [mitochondria] | several | - | - | -
HMR_6438 | 3-carboxy-alpha-chromanol [cytosol] ⇌ 3-carboxy-alpha-chromanol [mitochondria] | several | - | - | -
HMR_6454 | gamma-carboxyethyl-hydroxychroman [mitochondria] → gamma-carboxyethyl-hydroxychroman [cytosol] | several | - | - | -
HMR_6455 | 5-carboxy-gamma-chromanol [mitochondria] + H+ [mitochondria] → 5-carboxy-gamma-chromanol [cytosol] + H+ [cytosol] | several | - | - | -
HMR_6469 | 13-carboxy-gamma-tocopherol [cytosol] → 13-carboxy-gamma-tocopherol [mitochondria] | several | - | - | -
HMR_6513 | FAD [mitochondria] + FADH2 [cytosol] ⇌ FAD [cytosol] + FADH2 [mitochondria] | several | - | - | -
HMR_6517 | hydrogen-cyanide [cytosol] ⇌ hydrogen-cyanide [mitochondria] | several | - | - | -
HMR_6618 | thioredoxin [cytosol] + H+ [inner mitochondria] → H+ [mitochondria] + thioredoxin [mitochondria] | several | - | - | -
HMR_6620 | oxidized thioredoxin [cytosol] + H+ [inner mitochondria] → H+ [mitochondria] + oxidized thioredoxin [mitochondria] | several | - | - | -
HMR_6890 | 4-hydroxybenzoate [cytosol] ⇌ 4-hydroxybenzoate [mitochondria] | several | - | - | -
HMR_6902 | all-trans-decaprenyl-diphosphate [cytosol] ⇌ all-trans-decaprenyl-diphosphate [mitochondria] | several | - | - | -
HMR_7638 | H+ [cytosol] → H+ [mitochondria] | several | - | ENSCCRG00000011118 or ENSCCRG00000011120 or ENSCCRG00000018267 or ENSCCRG00000024811 or ENSCCRG00000027404 or LOC109105814 or ENSCCRG00000030759 | -
HMR_7708 | glyoxalate [cytosol] ⇌ glyoxalate [mitochondria] | several | - | - | -
HMR_7757: HMR 7757 | succinyl-CoA [cytosol] + H+ [inner mitochondria] → H+ [mitochondria] + succinyl-CoA [mitochondria] | several | - | ENSCCRG00000024059 or ENSCCRG00000052059 | -
HMR_7769 | SAH [cytosol] + SAM [mitochondria] ⇌ SAH [mitochondria] + SAM [cytosol] | several | - | ENSCCRG00000022018 or ENSCCRG00000027218 or ENSCCRG00000034778 | 14674884
HMR_7833 | ATP [mitochondria] + dTTP [cytosol] → ATP [cytosol] + dTTP [mitochondria] | several | - | ENSCCRG00000004368 or ENSCCRG00000039309 | -
HMR_7834 | ADP [mitochondria] + dTTP [cytosol] → ADP [cytosol] + dTTP [mitochondria] | several | - | ENSCCRG00000004368 or ENSCCRG00000039309 | -
HMR_7845 | ADP [mitochondria] + dCTP [cytosol] → ADP [cytosol] + dCTP [mitochondria] | several | - | ENSCCRG00000004368 or ENSCCRG00000039309 | -
HMR_7846 | ATP [mitochondria] + dCTP [cytosol] → ATP [cytosol] + dCTP [mitochondria] | several | - | ENSCCRG00000004368 or ENSCCRG00000039309 | -
HMR_7897 | ITP [cytosol] ⇌ ITP [mitochondria] | several | - | - | -
HMR_7899 | dITP [cytosol] ⇌ dITP [mitochondria] | several | - | - | -
HMR_7914 | 10-formyl-THF-glu(5) [mitochondria] → 10-formyl-THF-glu(5) [cytosol] | several | - | - | -
HMR_7915 | 10-formyl-THF-glu(5) [cytosol] → 10-formyl-THF-glu(5) [lysosome] | several | - | - | -
HMR_7917 | 10-formyl-THF-glu(6) [mitochondria] → 10-formyl-THF-glu(6) [cytosol] | several | - | - | -